Protein translocation > nucleus > nucleocytoplasmic transport > nuclear pore complex (NPC) > central subcomplex
Chondrus crispus, MapMan bin assignment (Mercator4 X4, Ensembl Plants 39)

Identifier: 23.5.1.1.6
Parent bin: Protein translocation > nucleus > nucleocytoplasmic transport > nuclear pore complex (NPC)
Child terms with annotated genes: Protein translocation > nucleus > nucleocytoplasmic transport > nuclear pore complex (NPC) > central subcomplex > NUP62 nucleoporin (1); Protein translocation > nucleus > nucleocytoplasmic transport > nuclear pore complex (NPC) > central subcomplex > NUP54 nucleoporin (1)

Protein translocation > nucleus > nucleocytoplasmic transport > nuclear pore complex (NPC) > central subcomplex > NUP62 nucleoporin (1):
- CHC_T00002414001 (hypothetical protein)

Protein translocation > nucleus > nucleocytoplasmic transport > nuclear pore complex (NPC) > central subcomplex > NUP54 nucleoporin (1):
- CHC_T00000192001 (hypothetical protein)
